Pathway: Cyanoamino acid metabolism - Svornostia abyssi
KEGG pathway pbaj00460
Organism: Svornostia abyssi (Prokaryotes > Bacteria > Actinomycetota > Svornostia)
Derived from the reference map by orthology, which does not show that the pathway is active here.
Class: Metabolism > Metabolism of other amino acids

Reactions
  Dhurrin => (S)-4-Hydroxymandelonitrile. Dhurrin + H2O <=> (S)-4-Hydroxymandelonitrile + beta-D-Glucose (R10035, EC 3.2.1.21). Catalysed by beta-glucosidase: LRS13_02425.
  Glycine <=> L-Serine. 5,10-Methylenetetrahydrofolate + Glycine + H2O <=> Tetrahydrofolate + L-Serine (R00945, EC 2.1.2.1). Catalysed by glycine hydroxymethyltransferase: LRS13_11865.
  Prunasin => Mandelonitrile. Prunasin + H2O <=> Mandelonitrile + D-Glucose (R02558, EC 3.2.1.21). Catalysed by beta-glucosidase: LRS13_02425.
  Amygdalin => Prunasin. Prunasin + D-Glucose <=> Amygdalin + H2O (R02985, EC 3.2.1.21). Catalysed by beta-glucosidase: LRS13_02425.
  Lotaustralin => (2R)-2-Hydroxy-2-methylbutanenitrile. Lotaustralin + H2O <=> (2R)-2-Hydroxy-2-methylbutanenitrile + beta-D-Glucose (R10039, EC 3.2.1.21). Catalysed by beta-glucosidase: LRS13_02425.
  Linamarin => Acetone cyanohydrin. Linamarin + H2O <=> Acetone cyanohydrin + beta-D-Glucose (R10040, EC 3.2.1.21). Catalysed by beta-glucosidase: LRS13_02425.
